1,4-dihydroxy-2-naphthoate biosynthesis in Microbacterium laevaniformans

Class: Quinol/quinone metabolism. Proteins placed by automatic annotation (unreviewed entries).

Sub-pathway: 1,4-dihydroxy-2-naphthoate from chorismate
Step 2 of 7: 2-succinyl-5-enolpyruvyl-6-hydroxy-3-cyclohexene-1-carboxylic-acid synthase (EC 2.2.1.9). Genes: menD (Mlaev_01053, A0A150HFA9)
  isochorismate + 2-oxoglutarate + H(+) = 5-enolpyruvoyl-6-hydroxy-2-succinyl-cyclohex-3-ene-1-carboxylate + CO2 [RHEA:25593]
Step 4 of 7: o-succinylbenzoate synthase (EC 4.2.1.113). Genes: ykfB (Mlaev_01041, A0A150HGP9)
  (1R,6R)-6-hydroxy-2-succinyl-cyclohexa-2,4-diene-1-carboxylate = 2-succinylbenzoate + H2O [RHEA:10196]
Step 6 of 7: 1,4-dihydroxy-2-naphthoyl-CoA synthase (EC 4.1.3.36). Genes: menB (Mlaev_01048, A0A150HF93)
  2-succinylbenzoyl-CoA + H(+) = 1,4-dihydroxy-2-naphthoyl-CoA + H2O [RHEA:26562]

Not placed at a step:
Other members. Genes: menC (Mlaev_02357, A0A150HB92)
